EMBL GEMs Bauldia litoralis ATCC 35022: Vitamins and Cofactor Biosynthesis
Organism: Bauldia litoralis ATCC 35022
4 reactions and 4 genes.
The model file names no subsystems; reactions are grouped by the subsystem or pathway that their identifiers have in BiGG, VMH, KEGG or MetaCyc, so a group may be only a fragment of its pathway.

reaction | equation | compartment | EC | gene rule | PMID
ACPS: Acyl Carrier Protein Synthase | CoA + H2O => 2 H+ + Pantetheine 4'-phosphate + Adenosine 3',5'-bisphosphate | cytosol | 3.6.1.- | WP_090878585.1 | -
PPNCL: Phosphopantothenate-cysteine ligase | D-4'-Phosphopantothenate + CTP + L-Cysteine => N-((R)-4-Phosphopantothenoyl)-L-cysteine + CDP + H+ + Phosphate | cytosol | 6.3.2.5 | WP_090879292.1 | -
CPPPGOAN2: Oxygen Independent coproporphyrinogen-III oxidase | 2 S-Adenosyl-L-methionine + Coproporphyrinogen III + 2 NADPH + 2 Ferredoxin (oxidized form 4:2) => 2 CO2 + 2 5'-Deoxyadenosine + 2 H+ + 2 L-Methionine + 2 NADP+ + Protoporphyrinogen IX + 2 Ferredoxin (reduced form 4:2) | cytosol | - | WP_090875983.1 | -
MECDPDH4: 2C-methyl-D-erythritol 2,4 cyclodiphosphate dehydratase | 2-C-methyl-D-erythritol 2,4-cyclodiphosphate + H+ + Ferredoxin (reduced form 4:2) => 1-hydroxy-2-methyl-2-(E)-butenyl 4-diphosphate + H2O + Ferredoxin (oxidized form 4:2) | cytosol | - | WP_090876300.1 | -

Genes: WP_090878585.1, WP_090875983.1, WP_090876300.1, WP_090879292.1